A KEGG organism pathway
Organism: Solea solea (common sole) (Eukaryotes > Animals > Fishes > other Teleostei)
Genes are placed on KEGG's reference pathway by orthology. The organism may not use every step.

Interactions and regulation (reference wiring, genes placed by orthology)
- trh activates trhrb group (trhrb, trhr2, trhra, 131469109 [TRHR]).
- trhrb group activates gnb1b group (gnb1b, gnb1a, gnb2, gnb3b, gnb3a, gnb5b, gnb5a, gng5, gng7, gng8, gng10, gng12a, gng14, gng13a, gng13b, gngt1, gngt2b, 131446056 [GNAQ], 131464087 [GNAQ], 131444331 [GNA11], 131465237 [GNA11], 131465322 [GNB4], 131445038 [GNG2], 131474220 [GNG4], 131465625 [GNG5], si:ch211-286b5.5, si:dkey-204f11.64).
- gnb1b group activates plcb1l group (plcb1l, plcb2, plcb3, 131443332 [PLCB], 131473980 [PLCB]).
- nppa activates npr1a/131471653 [NPR1] and npr3.
- npr1a/131471653 [NPR1] activates 3',5'-Cyclic GMP.
- 3',5'-Cyclic GMP activates prkg3 group (prkg3, prkg2, 131474277 [PRKG1], 131474185 [PRKG2]).
- npr3 activates gnai1 group (gnai1, gnai3, gnao1b, gnao1a, gnb1b, gnb1a, gnb2, gnb3b, gnb3a, gnb5b, gnb5a, gng5, gng7, gng8, gng10, gng12a, gng14, gng13a, gng13b, gngt1, gngt2b, 131461084 [GNAI], 131461204 [GNAI], 131469892 [GNAI], 131465322 [GNB4], 131445038 [GNG2], 131474220 [GNG4], 131465625 [GNG5], si:ch211-286b5.5, si:dkey-204f11.64).
- gnai1 group inhibits adcy2b group (adcy2b, adcy2a, adcy3a, adcy5, adcy7, adcy8, adcy9a, 131459397 [ADCY1], 131465998 [ADCY1], 131443874 [ADCY3], 131468297 [ADCY6], 131468568 [ADCY6], si:dkey-206f10.1, 131475180 [ADCY9]).
- adcy2b group activates 3',5'-Cyclic AMP.
- 3',5'-Cyclic AMP activates prkacbb group (prkacbb, prkacba, prkacab, prkacaa).
- Urodilatin activates npr3 and npr1a/131471653 [NPR1].
- ghrh activates ghrhrl.
- ghrhrl activates gnas group (gnas, gnb1b, gnb1a, gnb2, gnb3b, gnb3a, gnb5b, gnb5a, gng5, gng7, gng8, gng10, gng12a, gng14, gng13a, gng13b, gngt1, gngt2b, 131460833 [GNAS], 131465322 [GNB4], 131445038 [GNG2], 131474220 [GNG4], 131465625 [GNG5], si:ch211-286b5.5, si:dkey-204f11.64).
- gnas group activates adcy2b group.
- sst5 group (sst5, sst1.1, sst1.2, 131472276 [SST]) activates sst3b/sstr3a.
- sst3b/sstr3a activates gnai1 group.
- gnrh2/gnrh3 activates 131447887 [GNRHR]/131459145 [GNRHR].
- 131447887 [GNRHR]/131459145 [GNRHR] activates gnb1b group and gnas group.
- crhb/ucn3l/131443857 [UCN] activates crhr2/131448821 [CRHR1].
- crhr2/131448821 [CRHR1] activates gnb1b group, gnai1 group and gnas group.
- nppcl2 group (nppcl2, nppc, nppal, nppcl) activates npr2/131456318 [NPR2]/131465854 [NPR2] and npr3.
- npr2/131456318 [NPR2]/131465854 [NPR2] activates 3',5'-Cyclic GMP.
- L-Noradrenaline/L-Adrenaline activates adra1aa group (adra1aa, adra1d, 131446792 [ADRA1A], 131472662 [ADRA1B]), adra2a group (adra2a, adra2b, adra2c, adra2db, 131474179 [ADRA2A], 131446685 [ADRA2B], 131456886 [ADRA2C], 131459108 [ADRA2C]) and adrb1 group (adrb1, adrb2a, adrb3a, 131458919 [ADRB2]).
- adrb1 group activates gnas group and gnai1 group.
- adra2a group activates gnai1 group.
- adra1aa group activates gnb1b group.
- hcrt activates hcrtr2.
- hcrtr2 activates gnb1b group and gnas group.
- prlh2 activates prlh2r group (prlh2r, prlhr2a, 131446406 [PRLHR], si:dkey-202l22.3).
- prlh2r group activates gnb1b group and gnai1 group.
- agt activates agtr1b and agtr2.
- agtr2 activates gnai1 group.
- gnai1 group activates nos1.
- agtr1b activates gnb1b group.
- Dopamine activates drd1b group (drd1b, drd1a, drd5a, 131467660 [DRD1], 131448675 [DRD5]), drd2a group (drd2a, drd2l, drd4b, 131470375 [DRD2], 131470221 [DRD4]) and the complex of drd1b/drd1a/131467660 [DRD1] + drd2a/drd2l/131470375 [DRD2].
- drd2a group activates gnai1 group.
- drd1b group activates gnas group.
- drd1b/drd1a/131467660 [DRD1] activates gnb1b group.
- drd1b/drd1a/131467660 [DRD1] binds drd2a/drd2l/131470375 [DRD2].
- 131464099 [OXT] activates oxtra/131461523 [OXTR].
- oxtra/131461523 [OXTR] activates gnb1b group.
- mchr1a/mchr1b/mchr2b activates gnb1b group and gnai1 group.
- igf1/igf2b/131468119 [IGF1] activates igf1rb/igf1ra.
- igf1rb/igf1ra activates irs2a group (irs2a, irs2b, irs4b, si:ch73-335l21.1, si:ch211-284e13.4).
- irs2a group activates pik3cb group (pik3cb, pik3ca, pik3cd, pik3r1, pik3r2, pik3r3b, 131463848 [PIK3CA_B_D], 131463507 [PIK3R1_2_3], 131466118 [PIK3R1_2_3], 131468312 [PIK3R1_2_3]).
- ins/insb activates insrb/insra.
- insrb/insra activates irs2a group.
- gcgb/131476129 [GCG] activates gcgrb/gcgra/131448754 [GCGR].
- gcgrb/gcgra/131448754 [GCGR] activates gnas group and gnb1b group.
- pdyn/131463538 [PENK] activates oprd1a group (oprd1a, oprd1b, oprk1, oprm1, oprl1, 131465279 [OPRK1]).
- oprd1a group activates gnb1b group and gnai1 group.
- tshba/cga/131459719 [TSHB] activates tshr/131445931 [TSHR].
- tshr/131445931 [TSHR] activates gnas group and gnb1b group.
- smtla/gh1 activates ghra/131476257 [GHR].
- ghra/131476257 [GHR] activates jak2a/jak2b.
- jak2a/jak2b activates 131448429 [STAT5B].
- beta-Endorphin activates oprd1a group.
- 131457056 [IAPP] activates calcr/ramp1.
- calcr/ramp1 activates gnas group.
- epoa activates epor.
- epor activates jak2a/jak2b.
- ghsra activates gnas group and gnb1b group.
- cga activates fshr.
- fshr activates gnas group.
- 3',5'-Cyclic AMP activates rapgef3/rapgef4a/131462634 [RAPGEF4].
- lhb/cga activates lhcgr/131473599 [LHCGR].
- lhcgr/131473599 [LHCGR] activates gnas group and gnb1b group.
- alpha-Melanotropin/beta-Melanotropin/gamma-Melanotropin activates mc2r/mc4r.
- mc2r/mc4r activates gnas group, gnai1 group and gnb1b group.
- Corticotropin activates mc2r/mc4r.
- 131467398 [CCK] activates cckbra/cckar/cckbrb.
- cckbra/cckar/cckbrb activates gnb1b group and gna12a group (gna12a, gnb1b, gnb1a, gnb2, gnb3b, gnb3a, gnb5b, gnb5a, gng5, gng7, gng8, gng10, gng12a, gng14, gng13a, gng13b, gngt1, gngt2b, 131448293 [GNA13], 131476002 [GNA13], 131465322 [GNB4], 131445038 [GNG2], 131474220 [GNG4], 131465625 [GNG5], si:ch211-286b5.5, si:dkey-204f11.64).
- gna12a group activates rhoca group (rhoca, rhoaa, rhoab, 131460452 [RHOA], 131468845 [RHOA], 131468846 [RHOA]).
- gucy2cb/gucy2ca activates 3',5'-Cyclic GMP.
- prl2/prl/131470365 [PRL] activates prlra.
- prlra activates jak2a/jak2b.
- jak2a/jak2b activates stat3/131448429 [STAT5B].
- Triiodothyronine activates thrab/thrb/131474914 [THRA].
- vip activates ghrhr2 group (ghrhr2, ghrhra, ghrhrb, vipr1b, 131464428 [VIPR1]).
- ghrhr2 group activates gnas group, gnai1 group and gnb1b group.
- calca/131470172 [CALC] activates calcr.
- calcr activates gnas group, gnai1 group and gnb1b group.
- Triiodothyronine activates itgav/131448495 [ITGB3]/131475027 [ITGB3].
- itgav/131448495 [ITGB3]/131475027 [ITGB3] activates plcb1l group and src/131460730 [SRC].
- Thyroxine activates itgav/131448495 [ITGB3]/131475027 [ITGB3].
- Calcitonin gene-related peptide 1/Calcitonin gene-related peptide 2 activates calcr.
- Estradiol-17beta activates esr1/131444348 [ESR2] and gper1/131448391 [GPER1].
- gper1/131448391 [GPER1] activates gnas group.
- esr1/131444348 [ESR2] activates src/131460730 [SRC].
- src/131460730 [SRC] activates pik3cb group.
- smad1/smad5/smad9 activates smad4a/smad10a/131463908 [SMAD4].
- pth3r/pth1r activates gnb1b group and gnas group.
- lepb activates lepr.
- lepr activates jak2a/jak2b.
- thpo activates mpl.
- mpl activates jak2a/jak2b.
- adipor2/adipor1a activates appl1.
- appl1 activates stk11.

Genes
- pik3cb (131462555): (RefSeq) phosphatidylinositol 4,5-bisphosphate 3-kinase catalytic subunit beta isoform [K00922; EC 2.7.1.153]
- 131463848: phosphatidylinositol 4,5-bisphosphate 3-kinase catalytic subunit alpha isoform [K00922; EC 2.7.1.153]
- pik3ca (131466212): (RefSeq) phosphatidylinositol 4,5-bisphosphate 3-kinase catalytic subunit alpha isoform isoform X1 [K00922; EC 2.7.1.153]
- pik3cd (131469169): (RefSeq) phosphatidylinositol 4,5-bisphosphate 3-kinase catalytic subunit delta isoform isoform X1 [K00922; EC 2.7.1.153]
- dio1 (131465091): (RefSeq) type I iodothyronine deiodinase [K01562; EC 1.21.99.4]
- pik3r1 (131446655): phosphoinositide-3-kinase regulatory subunit alpha/beta/delta [K02649]
- pik3r2 (131462145): phosphoinositide-3-kinase regulatory subunit alpha/beta/delta [K02649]
- 131463507: phosphoinositide-3-kinase regulatory subunit alpha/beta/delta [K02649]
- pik3r3b (131465568): phosphoinositide-3-kinase regulatory subunit alpha/beta/delta [K02649]
- 131466118: phosphoinositide-3-kinase regulatory subunit alpha/beta/delta [K02649]
- 131468312: phosphoinositide-3-kinase regulatory subunit alpha/beta/delta [K02649]
- 131446792: adrenergic receptor alpha-1A [K04135]
- adra1aa (131464634): adrenergic receptor alpha-1A [K04135]
- 131472662: adrenergic receptor alpha-1B [K04136]
- adra1d (131466435): adrenergic receptor alpha-1D [K04137]
- adra2a (131466467): adrenergic receptor alpha-2A [K04138]
- 131474179: adrenergic receptor alpha-2A [K04138]
- 131446685: adrenergic receptor alpha-2B [K04139]
- adra2b (131463399): adrenergic receptor alpha-2B [K04139]
- 131456886: adrenergic receptor alpha-2C [K04140]
- 131459108: adrenergic receptor alpha-2C [K04140]
- adra2c (131466997): adrenergic receptor alpha-2C [K04140]
- adra2db (131472714): adrenergic receptor alpha-2C [K04140]
- adrb1 (131448583): adrenergic receptor beta-1 [K04141]
- 131458919: adrenergic receptor beta-2 [K04142]
- adrb2a (131473102): adrenergic receptor beta-2 [K04142]
- adrb3a (131463450): adrenergic receptor beta-3 [K04143]
- drd1b (131459016): dopamine receptor D1 [K04144]
- 131467660: dopamine receptor D1 [K04144]
- drd1a (131472702): dopamine receptor D1 [K04144]
- drd2a (131462088): dopamine receptor D2 [K04145]
- 131470375: dopamine receptor D2 [K04145]
- drd2l (131471472): dopamine receptor D2 [K04145]
- drd4b (131459422): dopamine receptor D4 [K04147]
- 131470221: dopamine receptor D4 [K04147]
- agtr1b (131468686): angiotensin II receptor type 1 [K04166]
- agtr2 (131472587): angiotensin II receptor type 2 [K04167]
- cckbra (131447882): cholecystokinin A receptor [K04194]
- cckar (131455986): cholecystokinin A receptor [K04194]
- cckbrb (131475727): cholecystokinin A receptor [K04194]
- mc2r (131471720): melanocortin 2 receptor [K04200]
- mc4r (131441742): melanocortin 4 receptor [K04202]
- oprd1a (131447738): delta-type opioid receptor [K04213]
- oprd1b (131470757): delta-type opioid receptor [K04213]
- oprk1 (131445039): kappa-type opioid receptor [K04214]
- 131465279: kappa-type opioid receptor [K04214]
- oprm1 (131474520): mu-type opioid receptor [K04215]
- oprl1 (131468822): nociceptin receptor [K04216]
- sst3b (131466503): somatostatin receptor 3 [K04219]
- sstr3a (131474868): somatostatin receptor 3 [K04219]
- oxtra (131461083): oxytocin receptor [K04229]
- 131461523: oxytocin receptor [K04229]
- hcrtr2 (131473833): hypocretin (orexin) receptor 2 [K04239]
- 131448391: G-protein coupled estrogen receptor 1 [K04246]
- gper1 (131475827): G-protein coupled estrogen receptor 1 [K04246]
- fshr (131448711): follicle stimulating hormone receptor [K04247]
- lhcgr (131473525): lutropin-choriogonadotropic hormone receptor [K04248]
- 131473599: lutropin-choriogonadotropic hormone receptor [K04248]
- tshr (131444182): thyrotropin receptor [K04249]
- 131445931: thyrotropin receptor [K04249]
- 131447887: gonadotropin-releasing hormone II receptor-like [K04280]
- 131459145: putative gonadotropin-releasing hormone II receptor [K04280]
- trhrb (131447025): thyrotropin-releasing hormone receptor [K04282]
- 131469109: thyrotropin-releasing hormone receptor [K04282]
- trhr2 (131469544): thyrotropin-releasing hormone receptor [K04282]
- trhra (131470824): thyrotropin-releasing hormone receptor [K04282]
- ghsra (131444379): growth hormone secretagogue receptor [K04284]
- prlh2r (131444907): prolactin releasing hormone receptor [K04314]
- 131446406: prolactin releasing hormone receptor [K04314]
- si:dkey-202l22.3 (131462777): prolactin releasing hormone receptor [K04314]
- prlhr2a (131464245): prolactin releasing hormone receptor [K04314]
- mchr1a (131467276): melanin-concentrating hormone receptor 1 [K04320]
- mchr1b (131475281): melanin-concentrating hormone receptor 1 [K04320]
- prkacbb (131462337): (RefSeq) protein kinase, cAMP-dependent, catalytic, beta b isoform X1 [K04345; EC 2.7.11.11]
- prkacba (131465244): (RefSeq) protein kinase, cAMP-dependent, catalytic, beta a isoform X1 [K04345; EC 2.7.11.11]
- prkacab (131467221): (RefSeq) cAMP-dependent protein kinase catalytic subunit alpha [K04345; EC 2.7.11.11]
- prkacaa (131475850): (RefSeq) protein kinase, cAMP-dependent, catalytic, alpha, genome duplicate a isoform X1 [K04345; EC 2.7.11.11]
- gna12a (131467195): (RefSeq) guanine nucleotide-binding protein subunit alpha-12a [K04346]
- gng12a (131467286): (RefSeq) guanine nucleotide-binding protein G(I)/G(S)/G(O) subunit gamma-12a [K04347]
- gng14 (131475643): (RefSeq) GGL domain-containing protein [K04347]
- rapgef4a (131442374): Rap guanine nucleotide exchange factor 4 [K04351]
- 131462634: Rap guanine nucleotide exchange factor 4 [K04351]
- jak2a (131446305): (RefSeq) tyrosine-protein kinase JAK2a [K04447; EC 2.7.10.2]
- jak2b (131464054): (RefSeq) tyrosine-protein kinase JAK2 [K04447; EC 2.7.10.2]
- smad4a (131445868): mothers against decapentaplegic homolog 4 [K04501]
- smad10a (131447144): mothers against decapentaplegic homolog 4 [K04501]
- 131463908: mothers against decapentaplegic homolog 4 [K04501]
- 131460452: transforming protein RhoA [K04513]
- rhoca (131460880): (RefSeq) ras homolog family member Ca [K04513]
- rhoaa (131468301): (RefSeq) rho-related GTP-binding protein RhoA-A isoform X1 [K04513]
- rhoab (131468608): (RefSeq) rho-related GTP-binding protein RhoA-B [K04513]
- 131468845: rho-related GTP-binding protein RhoA-D [K04513]
- 131468846: rho-related GTP-binding protein RhoA-C-like [K04513]
- ins (131458127): insulin [K04526]
- insb (131472933): insulin [K04526]
- insrb (131466038): (RefSeq) insulin receptor b [K04527; EC 2.7.10.1]
- insra (131471593): (RefSeq) insulin receptor a [K04527; EC 2.7.10.1]
- gnao1b (131459917): (RefSeq) guanine nucleotide binding protein (G protein), alpha activating activity polypeptide O, b [K04534]
- gnao1a (131469741): (RefSeq) guanine nucleotide binding protein (G protein), alpha activating activity polypeptide O, a isoform X1 [K04534]
- gnb1b (131460751): (RefSeq) guanine nucleotide binding protein (G protein), beta polypeptide 1b [K04536]
- gnb1a (131468523): (RefSeq) guanine nucleotide-binding protein G(I)/G(S)/G(T) subunit beta-1 [K04536]
- gnb2 (131458572): (RefSeq) guanine nucleotide-binding protein G(I)/G(S)/G(T) subunit beta-2 [K04537]
- 131465322: guanine nucleotide-binding protein subunit beta-4 isoform X1 [K04538]
- gnb5b (131459649): (RefSeq) guanine nucleotide-binding protein subunit beta-5b [K04539]
- gnb5a (131469691): (RefSeq) guanine nucleotide-binding protein subunit beta-5a [K04539]
- 131474220: guanine nucleotide-binding protein G(I)/G(S)/G(O) subunit gamma-4 [K04541]
- gng5 (131456589): (RefSeq) guanine nucleotide-binding protein G(I)/G(S)/G(O) subunit gamma-5 [K04542]
- 131465625: guanine nucleotide-binding protein G(I)/G(S)/G(O) subunit gamma-5 [K04542]
- si:ch211-286b5.5 (131467335): (RefSeq) guanine nucleotide-binding protein G(I)/G(S)/G(O) subunit gamma-10 [K04542]
- si:dkey-204f11.64 (131475131): (RefSeq) guanine nucleotide-binding protein G(I)/G(S)/G(O) subunit gamma-5 [K04542]
- gng7 (131444476): (RefSeq) guanine nucleotide-binding protein G(I)/G(S)/G(O) subunit gamma-7 [K04543]
- gng8 (131458350): guanine nucleotide-binding protein G(I)/G(S)/G(O) subunit gamma-8 [K04544]
- gng10 (131446343): guanine nucleotide-binding protein G(I)/G(S)/G(O) subunit gamma-10 [K04545]
- gng13a (131467565): guanine nucleotide-binding protein G(I)/G(S)/G(O) subunit gamma-13 [K04547]
- gng13b (131476010): guanine nucleotide-binding protein G(I)/G(S)/G(O) subunit gamma-13 [K04547]
- gngt1 (131446993): guanine nucleotide-binding protein G(T) subunit gamma-T1 [K04548]
- gngt2b (131448707): guanine nucleotide-binding protein G(I)/G(S)/G(O) subunit gamma-T2 [K04549]
- calcr (131447650): calcitonin receptor [K04576]
- 131448821: corticotropin releasing hormone receptor 1 [K04578]
- crhr2 (131473654): corticotropin releasing hormone receptor 2 [K04579]
- 131448754: glucagon receptor [K04583]
- gcgrb (131467636): glucagon receptor [K04583]
- gcgra (131475841): glucagon receptor [K04583]
- ghrhrl (131465159): growth hormone releasing hormone receptor [K04584]
- pth3r (131448913): parathyroid hormone receptor 1 [K04585]
- pth1r (131465506): parathyroid hormone receptor 1 [K04585]
- ghrhr2 (131448838): vasoactive intestinal peptide receptor 1 [K04589]
- ghrhra (131457659): vasoactive intestinal peptide receptor 1 [K04589]
- 131464428: vasoactive intestinal peptide receptor 1 [K04589]
- ghrhrb (131465871): vasoactive intestinal peptide receptor 1 [K04589]
- vipr1b (131471076): vasoactive intestinal peptide receptor 1 [K04589]
- gnai1 (131456600): (RefSeq) guanine nucleotide-binding protein G(i) subunit alpha-1 [K04630]
- 131461084: guanine nucleotide-binding protein G(i) subunit alpha-2 [K04630]
- 131461204: guanine nucleotide-binding protein G(i) subunit alpha-2 [K04630]
- gnai3 (131468304): (RefSeq) guanine nucleotide-binding protein G(i) subunit alpha [K04630]
- 131469892: guanine nucleotide-binding protein G(i) subunit alpha-1 [K04630]
- 131460833: guanine nucleotide-binding protein G(s) subunit alpha-like isoform X1 [K04632]
- gnas (131468719): (RefSeq) guanine nucleotide-binding protein G(s) subunit alpha [K04632]
- 131446056: guanine nucleotide-binding protein G(q) subunit alpha-like [K04634]
- 131464087: guanine nucleotide-binding protein G(q) subunit alpha [K04634]
- 131444331: guanine nucleotide-binding protein G(q) subunit alpha-like isoform X1 [K04635]
- 131465237: guanine nucleotide-binding protein G(q) subunit alpha-like isoform X1 [K04635]
- 131448293: guanine nucleotide-binding protein subunit alpha-13-like [K04639]
- 131476002: guanine nucleotide-binding protein subunit alpha-13 [K04639]
- amh (131465092): anti-mullerian hormone [K04665]
- 131474491: bone morphogenetic protein receptor type-1A-like isoform X1 [K04673; EC 2.7.11.30]
- acvr1l (131444465): (RefSeq) activin receptor type-1 [K04675; EC 2.7.11.30]
- 131448927: activin receptor type-1-like [K04675; EC 2.7.11.30]
- smad1 (131467351): mothers against decapentaplegic homolog 1 [K04676]
- stat3 (131474924): signal transducer and activator of transcription 3 [K04692]
- mchr2b (131472107): melanin-concentrating hormone receptor 2 [K05054]
- lepr (131465906): leptin receptor [K05062]
- epor (131474843): erythropoietin receptor [K05079]
- ghra (131463919): growth hormone receptor a [K05080]
- 131476257: prolactin receptor-like isoform X1 [K05080]
- prlra (131445822): prolactin receptor [K05081]
- mpl (131465815): thrombopoietin receptor [K05082]
- igf1rb (131459214): (RefSeq) insulin-like growth factor 1b receptor [K05087; EC 2.7.10.1]
- igf1ra (131470523): (RefSeq) insulin-like growth factor 1a receptor [K05087; EC 2.7.10.1]
- 131467398: gastrin/cholecystokinin-like peptide [K05226]
- 131447298: pro-opiomelanocortin-like [K05228]
- 131447362: pro-opiomelanocortin-like [K05228]
- sst5 (131456991): somatostatin [K05237]
- sst1.1 (131462866): somatostatin [K05237]
- sst1.2 (131462911): somatostatin [K05237]
- 131472276: somatostatin [K05237]
- avp (131464486): arginine vasopressin [K05242]
- 131464099: oxytocin-neurophysin 1 [K05243]
- hcrt (131475834): hypocretin (orexin) neuropeptide [K05246]
- 131459719: thyrotropin subunit beta [K05251]
- tshba (131460936): thyrotropin subunit beta [K05251]
- gnrh2 (131461005): gonadotropin-releasing hormone [K05252]
- gnrh3 (131474346): gonadotropin-releasing hormone [K05252]
- trh (131468756): thyrotropin-releasing hormone [K05253]
- crhb (131462427): corticotropin-releasing hormone [K05256]
- ucn3l (131456543): urocortin 2/3 [K05257]
- gcgb (131455165): glucagon [K05259]
- 131476129: glucagon [K05259]
- ghrh (131461159): growth hormone-releasing hormone [K05260]
- vip (131474119): vasoactive intestinal peptide [K05264]
- mlnr (131462865): motilin receptor [K05266]
- 131475701: motilin receptor [K05266]
- prlh2 (131467157): prolactin-releasing peptide [K05269]
- lepb (131456869): leptin [K05424]
- epoa (131457039): erythropoietin [K05437]
- smtla (131462754): growth hormone [K05438]
- gh1 (131474051): growth hormone [K05438]
- prl2 (131457104): prolactin [K05439]
- 131470365: prolactin [K05439]
- prl (131476107): prolactin [K05439]
- igf1 (131457116): insulin-like growth factor 1 [K05459]
- 131468119: insulin-like growth factor 1 [K05459]
- thrab (131448966): thyroid hormone receptor alpha [K05547]
- 131474914: thyroid hormone receptor alpha [K05547]
- 131460730: proto-oncogene tyrosine-protein kinase Src-like isoform X1 [K05704; EC 2.7.10.2]
- src (131468324): (RefSeq) proto-oncogene tyrosine-protein kinase Src isoform X1 [K05704; EC 2.7.10.2]
- 131448675: dopamine receptor D5 [K05840]
- drd5a (131460717): dopamine receptor D5 [K05840]
- 131443332: 1-phosphatidylinositol 4,5-bisphosphate phosphodiesterase beta-4-like isoform X1 [K05858; EC 3.1.4.11]
- plcb1l (131444203): 1-phosphatidylinositol 4,5-bisphosphate phosphodiesterase beta-1 isoform X1 [K05858; EC 3.1.4.11]
- plcb2 (131445226): (RefSeq) 1-phosphatidylinositol 4,5-bisphosphate phosphodiesterase beta-2 [K05858; EC 3.1.4.11]
- plcb3 (131456518): (RefSeq) 1-phosphatidylinositol 4,5-bisphosphate phosphodiesterase beta-3 [K05858; EC 3.1.4.11]
- 131473980: 1-phosphatidylinositol 4,5-bisphosphate phosphodiesterase beta-1-like isoform X1 [K05858; EC 3.1.4.11]
- itgav (131443991): (RefSeq) integrin alpha-V [K06487]
- 131448495: integrin beta-3-like isoform X1 [K06493]
- 131475027: integrin beta-3-like [K06493]
- thpo (131467923): thrombopoietin [K06854]
- irs2a (131448425): insulin receptor substrate 2 [K07187]
- irs2b (131455495): insulin receptor substrate 2 [K07187]
- irs4b (131455996): insulin receptor substrate 2 [K07187]
- adipor2 (131456786): adiponectin receptor [K07297]
- adipor1a (131461165): adiponectin receptor [K07297]
- stk11 (131466922): (RefSeq) serine/threonine-protein kinase STK11 [K07298; EC 2.7.11.1]
- 131474277: cGMP-dependent protein kinase 1 isoform X1 [K07376; EC 2.7.11.12]
- gnb3b (131447820): (RefSeq) guanine nucleotide-binding protein G(I)/G(S)/G(T) subunit beta-3b [K07825]
- gnb3a (131471792): (RefSeq) guanine nucleotide-binding protein G(I)/G(S)/G(T) subunit beta-3a [K07825]
- 131445038: guanine nucleotide-binding protein G(I)/G(S)/G(O) subunit gamma-2 [K07826]
- rapgef3 (131468413): Rap guanine nucleotide exchange factor 3 [K08014]
- 131457056: islet amyloid polypeptide [K08039]
- 131459397: adenylate cyclase type 1-like isoform X1 [K08041; EC 4.6.1.1]
- 131465998: adenylate cyclase type 1-like [K08041; EC 4.6.1.1]
- adcy2b (131447789): (RefSeq) adenylate cyclase type 2b isoform X1 [K08042; EC 4.6.1.1]
- adcy2a (131471592): (RefSeq) adenylate cyclase type 2 isoform X1 [K08042; EC 4.6.1.1]
- 131443874: adenylate cyclase type 3-like [K08043; EC 4.6.1.1]
- adcy3a (131471188): (RefSeq) adenylate cyclase type 3 isoform X1 [K08043; EC 4.6.1.1]
- adcy5 (131444457): (RefSeq) adenylate cyclase type 5 [K08045; EC 4.6.1.1]
- 131468297: adenylate cyclase type 6-like [K08046; EC 4.6.1.1]
- 131468568: adenylate cyclase type 6-like [K08046; EC 4.6.1.1]
- adcy7 (131459265): (RefSeq) adenylate cyclase type 7 isoform X1 [K08047; EC 4.6.1.1]
- si:dkey-206f10.1 (131443137): (RefSeq) adenylate cyclase type 8 [K08048; EC 4.6.1.1]
- adcy8 (131458231): (RefSeq) adenylate cyclase type 8 isoform X1 [K08048; EC 4.6.1.1]
- adcy9a (131466866): (RefSeq) adenylate cyclase type 9 isoform X1 [K08049; EC 4.6.1.1]
- 131475180: adenylate cyclase type 9-like isoform X1 [K08049; EC 4.6.1.1]
- slc16a10 (131443405): (RefSeq) monocarboxylate transporter 10 [K08187]
- slc16a2 (131472540): (RefSeq) monocarboxylate transporter 8 [K08231]
- thrb (131447804): thyroid hormone receptor beta [K08362]
- ramp1 (131475295): receptor activity-modifying protein 1 isoform X1 [K08447]
- lhb (131474477): lutropin subunit beta [K08521]
- cga (131444903): glycoprotein hormones alpha chain [K08522]
- esr1 (131443715): estrogen receptor alpha [K08550]
- 131444348: estrogen receptor beta-like [K08551]
- appl1 (131461191): DCC-interacting protein 13 alpha [K08733]
- 131456702: solute carrier organic anion transporter family member 1C1-like isoform X1 [K08747]
- 131456950: solute carrier organic anion transporter family member 1C1-like [K08747]
- 131462781: solute carrier organic anion transporter family member 1C1-like isoform X1 [K08747]
- 131469410: solute carrier organic anion transporter family member 1C1-like isoform X1 [K08747]
- agt (131473735): angiotensinogen [K09821]
- 131448429: signal transducer and activator of transcription 5B [K11224]
- gucy2cb (131448190): (RefSeq) guanylyl cyclase C isoform X1 [K12320; EC 4.6.1.2]
- gucy2ca (131475326): (RefSeq) guanylyl cyclase C [K12320; EC 4.6.1.2]
- npr1a (131447464): (RefSeq) atrial natriuretic peptide receptor 1 [K12323; EC 4.6.1.2]
- 131471653: atrial natriuretic peptide receptor 1-like [K12323; EC 4.6.1.2]
- npr2 (131446527): (RefSeq) atrial natriuretic peptide receptor 2 [K12324; EC 4.6.1.2]
- 131456318: atrial natriuretic peptide receptor 1-like [K12324; EC 4.6.1.2]
- 131465854: atrial natriuretic peptide receptor 2-like isoform X1 [K12324; EC 4.6.1.2]
- npr3 (131464509): atrial natriuretic peptide clearance receptor [K12325]
- calca (131459696): calcitonin [K12332]
- 131470172: calcitonin [K12332]
- nppa (131468772): natriuretic peptide A [K12334]
- nppcl2 (131455871): natriuretic peptide C [K12336]
- nppc (131465903): natriuretic peptide C [K12336]
- nppal (131468771): natriuretic peptide C [K12336]
- nppcl (131471070): natriuretic peptide C [K12336]
- nos1 (131463796): (RefSeq) nitric oxide synthase, brain isoform X1 [K13240; EC 1.14.13.39]
- bmpr1bb (131445904): (RefSeq) bone morphogenetic protein receptor, type IBb isoform X1 [K13578; EC 2.7.11.30]
- bmpr1ba (131464529): (RefSeq) bone morphogenetic protein receptor type-1B [K13578; EC 2.7.11.30]
- igf2b (131469751): insulin-like growth factor 2 [K13769]
- slc40a1 (131451397): (RefSeq) solute carrier family 40 member 1 [K14685]
- si:ch211-254p10.2 (131471562): (RefSeq) solute carrier family 40 member 1 [K14685]
- hephl1b (131458846): (RefSeq) ferroxidase HEPHL1 isoform X1 [K14735; EC 1.16.3.1]
- pdyn (131468725): (RefSeq) proenkephalin-B [K15840]
- si:ch73-335l21.1 (131456440): insulin receptor substrate 1 [K16172]
- si:ch211-284e13.4 (131458064): insulin receptor substrate 1 [K16172]
- smad5 (131472621): mothers against decapentaplegic homolog 5 [K16790]
- smad9 (131458240): mothers against decapentaplegic homolog 9 [K16791]
- dio2 (131444287): (RefSeq) type II iodothyronine deiodinase [K17904; EC 1.21.99.4]
- 131463538: proenkephalin-A-like [K18832]
- prkg3 (131443741): (RefSeq) cGMP-dependent protein kinase 2 [K19477; EC 2.7.11.12]
- prkg2 (131464092): (RefSeq) cGMP-dependent protein kinase 2 [K19477; EC 2.7.11.12]
- 131474185: cGMP-dependent protein kinase 2 [K19477; EC 2.7.11.12]
- 131443857: urocortin [K23142]

The pathway described above: Hormone signaling - Solea solea (common sole)
KEGG pathway ssoe04081
Class: Environmental Information Processing > Signaling molecules and interaction
